Limonene and pinene degradation in unclassified Sutterella (metagenomic species pangenome msp_0967)
Subsystem of Gut microbiome atlas model msp_0967, a genome-scale metabolic model of unclassified Sutterella (metagenomic species pangenome msp_0967). It holds 4 reactions.
The model file names no subsystems; reactions are grouped by the subsystem or pathway that their identifiers have in BiGG, VMH, KEGG or MetaCyc, so a group may be only a fragment of its pathway.

1. Aldehyde:NAD+ oxidoreductase (rxn04234), EC 1.2.1.3
   H2O + NAD + Perillaldehyde -> NADH + 2 H+ + Perillic acid  (cytosol)

2. cis-2-Methyl-5-isopropylhexa-2,5-dienoyl-CoA hydro-lyase (rxn04274), EC 4.2.1.17
   H2O + cis-2-Methyl-5-isopropylhexa-2,5-dienoyl-CoA <-> 3-Hydroxy-2,6-dimethyl-5-methylene-heptanoyl-CoA  (cytosol)

3. trans-2-Methyl-5-isopropylhexa-2,5-dienoyl-CoA hydro-lyase (rxn04275), EC 4.2.1.17
   H2O + trans-2-Methyl-5-isopropylhexa-2,5-dienoyl-CoA <-> 3-Hydroxy-2,6-dimethyl-5-methylene-heptanoyl-CoA  (cytosol)

4. 4-isopropenyl-7-methyloxepan-2-one lactonohydrolase (rxn14136), EC 3.1.1.83
   H2O + (4S,7R)-4-Isopropenyl-7-methyl-2-oxo-oxepanone -> (3S)-6-Hydroxy-3-isopropenyl-heptanoate  (cytosol)